Lipoprotein biosynthesis (N-acyl transfer) in Pseudomonas cerasi

Class: Protein modification. Proteins placed by automatic annotation (unreviewed entries).

Member: apolipoprotein N-acyltransferase (EC 2.3.1.269). Genes: lnt (PL963_04443, A0A193SUA7)
  N-terminal S-1,2-diacyl-sn-glyceryl-L-cysteinyl-[lipoprotein] + a glycerophospholipid = N-acyl-S-1,2-diacyl-sn-glyceryl-L-cysteinyl-[lipoprotein] + a 2-acyl-sn-glycero-3-phospholipid + H(+) [RHEA:48228]
